Glycerophospholipid metabolism in Marilutibacter maris

Class: Membrane lipid metabolism. Proteins placed by automatic annotation (unreviewed entries).

Member: glycerol-3-phosphate dehydrogenase [NAD(P)(+)] (EC 1.1.1.94); glycerol-3-phosphate dehydrogenase (NAD(+)) (EC 1.1.1.8). Genes: gpsA (C9I47_0173, A0A2U9T8T0)
  sn-glycerol 3-phosphate + NAD(+) = dihydroxyacetone phosphate + NADH + H(+) [RHEA:11092]
  sn-glycerol 3-phosphate + NADP(+) = dihydroxyacetone phosphate + NADPH + H(+) [RHEA:11096]
